# Endocytosis - Rhizobium anhuiense bv. trifolii
KEGG pathway raw04144
Organism: Rhizobium anhuiense bv. trifolii (Prokaryotes > Bacteria > Alphaproteobacteria > Rhizobium)
Derived from the reference map by orthology, which does not show that the pathway is active here.
Class: Cellular Processes > Transport and catabolism

Endocytosis is a mechanism for cells to remove ligands, nutrients, and plasma membrane (PM) proteins, and lipids from the cell surface, bringing them into the cell interior. Transmembrane proteins entering through clathrin-dependent endocytosis (CDE) have sequences in their cytoplasmic domains that bind to the APs (adaptor-related protein complexes) and enable their rapid removal from the PM. In addition to APs and clathrin, there are numerous accessory proteins including dynamin. Depending on the various proteins that enter the endosome membrane, these cargoes are sorted to distinct destinations. Some cargoes, such as nutrient receptors, are recycled back to the PM. Ubiquitylated membrane proteins, such as activated growth-factor receptors, are sorted into intraluminal vesicles and eventually end up in the lysosome lumen via multivesicular endosomes (MVEs). There are distinct mechanisms of clathrin-independent endocytosis (CIE) depending upon the cargo and the cell type.

Genes:
NE851_34905: phospholipase D-like domain-containing protein [K01115; EC 3.1.4.4]
